# Photosynthesis > photophosphorylation > photosystem I > PS-I complex > component PsaN

Organism: Solanum lycopersicum
Source: MapMan bin assignment (MapMan store resource 539)

Genes assigned to this bin (1):
- LOC101268297 (photosystem I reaction center subunit)

Identifier: 1.1.4.2.14
Parent bin: Photosynthesis > photophosphorylation > photosystem I > PS-I complex
